One subsystem of EMBL GEMs Cohnella kolymensis VKM B 2846, a genome-scale metabolic model of Cohnella kolymensis VKM B 2846: 10 reactions and 13 genes.
The model file names no subsystems; reactions are grouped by the subsystem or pathway that their identifiers have in BiGG, VMH, KEGG or MetaCyc, so a group may be only a fragment of its pathway.

- H2O + L-Histidinol phosphate -> L-Histidinol + Phosphate in the cytosol. Histidinol-phosphatase (EC 3.1.3.15), encoded by WP_041058770.1 or WP_041059482.1.
- H2O + L-Histidinol + 2 NAD+ -> 3 H+ + L-Histidine + 2 NADH in the cytosol. Histidinol dehydrogenase (EC 1.1.1.23), encoded by WP_041059499.1.
- L-Histidine -> Ammonium + Urocanate in the cytosol. Histidase r (EC 4.3.1.3), encoded by WP_041058461.1 or WP_052476002.1.
- H2O + Urocanate -> 4-Imidazolone-5-propanoate in the cytosol. Urocanase (EC 4.2.1.49), no gene assigned.
- H2O + 4-Imidazolone-5-propanoate -> H+ + N-Formimidoyl-L-glutamate in the cytosol. Imidazolonepropionase (EC 3.5.2.7), encoded by WP_041058459.1.
- 1-(5-Phosphoribosyl)-5-[(5-phosphoribosylamino)methylideneamino]imidazole-4-carboxamide <-> 5-[(5-phospho-1-deoxyribulos-1-ylamino)methylideneamino]-1-(5-phosphoribosyl)imidazole-4-carboxamide in the cytosol. 1-(5-phosphoribosyl)-5-[(5-phosphoribosylamino)methylideneamino)imidazole-4-carboxamide isomerase (EC 5.3.1.16), encoded by WP_041059490.1 or WP_041065629.1.
- L-Glutamine + 5-[(5-phospho-1-deoxyribulos-1-ylamino)methylideneamino]-1-(5-phosphoribosyl)imidazole-4-carboxamide -> 5-Amino-1-(5-Phospho-D-ribosyl)imidazole-4-carboxamide + D-erythro-1-(Imidazol-4-yl)glycerol 3-phosphate + L-Glutamate + H+ in the cytosol. Imidazole-glycerol-3-phosphate synthase (EC 4.1.3.-), encoded by WP_041059487.1 or (WP_041059487.1 and WP_041059493.1).
- ATP + Alpha-D-Ribose 5-phosphate <-> AMP + H+ + 5-Phospho-alpha-D-ribose 1-diphosphate in the cytosol. Phosphoribosylpyrophosphate synthetase (EC 2.7.6.1), encoded by WP_041059479.1.
- ATP + 5-Phospho-alpha-D-ribose 1-diphosphate -> Diphosphate + 1-(5-Phosphoribosyl)-ATP in the cytosol. ATP phosphoribosyltransferase (EC 2.4.2.17), encoded by WP_041059502.1.
- H2O + 1-(5-Phosphoribosyl)-ATP -> H+ + Diphosphate + 1-(5-Phosphoribosyl)-AMP in the cytosol. Phosphoribosyl-ATP pyrophosphatase (EC 3.6.1.31), encoded by WP_041059484.1.

Genes: WP_041059502.1, WP_041058461.1, WP_052476002.1, WP_041059499.1, WP_041058770.1, WP_041059482.1, WP_041059487.1, WP_041059493.1, WP_041058459.1, WP_041059484.1, WP_041059490.1, WP_041065629.1, WP_041059479.1

Subsystem: Histidine metabolism